Organism: Vibrio agarilyticus. Proteins placed by automatic annotation (unreviewed entries).

Sub-pathway: D-ribose 5-phosphate from D-ribulose 5-phosphate (non-oxidative stage)
Step 1 of 1: ribose-5-phosphate isomerase (EC 5.3.1.6). Genes: rpiA (HGP28_08095, A0A7X8TQF0)
  aldehydo-D-ribose 5-phosphate = D-ribulose 5-phosphate [RHEA:14657]

Sub-pathway: D-glyceraldehyde 3-phosphate and beta-D-fructose 6-phosphate from D-ribose 5-phosphate and D-xylulose 5-phosphate (non-oxidative stage)
Step 2 of 3: transaldolase (EC 2.2.1.2). Genes: tal (HGP28_12985, A0A7X8TS49), tal (HGP28_02090, A0A7X8YFH8)
  D-sedoheptulose 7-phosphate + D-glyceraldehyde 3-phosphate = D-erythrose 4-phosphate + beta-D-fructose 6-phosphate [RHEA:17053]

Sub-pathway: D-ribulose 5-phosphate from D-glucose 6-phosphate (oxidative stage)
Step 1 of 3: glucose-6-phosphate dehydrogenase (NADP(+)) (EC 1.1.1.49); glucose-6-phosphate dehydrogenase [NAD(P)(+)] (EC 1.1.1.363). Genes: zwf (HGP28_14350, A0A7X8TT29)
  D-glucose 6-phosphate + NADP(+) = 6-phospho-D-glucono-1,5-lactone + NADPH + H(+) [RHEA:15841]
Step 2 of 3: 6-phosphogluconolactonase (EC 3.1.1.31). Genes: pgl (HGP28_14355, A0A7X8TSN1)
  6-phospho-D-glucono-1,5-lactone + H2O = 6-phospho-D-gluconate + H(+) [RHEA:12556]
Step 3 of 3: phosphogluconate dehydrogenase (NADP(+)-dependent, decarboxylating) (EC 1.1.1.44). Genes: gnd (HGP28_14360, A0A7X8TSP2)
  6-phospho-D-gluconate + NADP(+) = D-ribulose 5-phosphate + CO2 + NADPH [RHEA:10116]

Pathway: pentose phosphate pathway (carbohydrate degradation) in Vibrio agarilyticus.
